Transport, Inner Membrane in Desulfovibrio inopinatus DSM 10711
Subsystem of EMBL GEMs Desulfovibrio inopinatus DSM 10711, a genome-scale metabolic model of Desulfovibrio inopinatus DSM 10711. It holds 105 reactions and 81 genes.
The model file names no subsystems; reactions are grouped by the subsystem or pathway that their identifiers have in BiGG, VMH, KEGG or MetaCyc, so a group may be only a fragment of its pathway.

1. H+/Isovalerate symport (periplasm)
   H+ [periplasm] + 3-Methylbutanoic acid [periplasm] → H+ [cytosol] + 3-Methylbutanoic acid [cytosol]
   Genes: WP_051261300.1

2. Na+/Isovalerate symport (periplasm)
   Sodium [periplasm] + 3-Methylbutanoic acid [periplasm] → Sodium [cytosol] + 3-Methylbutanoic acid [cytosol]
   Genes: WP_051261300.1

3. 3OXOADPt LPAREN pp RPAREN
   H+ [periplasm] + 3-Oxoadipate [periplasm] ⇌ H+ [cytosol] + 3-Oxoadipate [cytosol]

4. Acetate reversible transport via proton symport (periplasm)
   Acetate [periplasm] + H+ [periplasm] ⇌ Acetate [cytosol] + H+ [cytosol]
   Genes: WP_051261300.1

5. Na+/Acetate symport (periplasm)
   Acetate [periplasm] + Sodium [periplasm] ⇌ Acetate [cytosol] + Sodium [cytosol]
   Genes: WP_051261300.1

6. D-alanyl-D-alanine (DalaDala) transport via ABC system (periplasm)
   ATP [cytosol] + H2O [cytosol] + D-Alanyl-D-alanine [periplasm] → ADP [cytosol] + D-Alanyl-D-alanine [cytosol] + H+ [cytosol] + Phosphate [cytosol]

7. L-arabinose transport via proton symport (periplasm)
   L-Arabinose [periplasm] + H+ [periplasm] ⇌ L-Arabinose [cytosol] + H+ [cytosol]
   Genes: WP_034640102.1

8. Arsenite transporter via sodium antiport (periplasm)
   Arsenite [cytosol] + Sodium [periplasm] → Sodium [cytosol] + Arsenite [periplasm]
   Genes: WP_027182694.1

9. L-aspartate transport in via proton symport (periplasm)
   L-Aspartate [periplasm] + H+ [periplasm] → L-Aspartate [cytosol] + H+ [cytosol]
   Genes: WP_084448310.1

10. Butanesulfonate transport via ABC system (periplasm)
   ATP [cytosol] + H2O [cytosol] + Butanesulfonate [periplasm] → ADP [cytosol] + Butanesulfonate [cytosol] + H+ [cytosol] + Phosphate [cytosol]
   Genes: (WP_027184668.1 and WP_027186106.1 and WP_084448811.1) or (WP_027185073.1 and WP_027185074.1 and WP_084448800.1) or (WP_027185073.1 and WP_027185075.1 and WP_084448800.1)

11. Butyrate transport via proton symport, reversible (periplasm)
   Butyrate (n-C4:0) [periplasm] + H+ [periplasm] ⇌ Butyrate (n-C4:0) [cytosol] + H+ [cytosol]
   Genes: WP_051261300.1

12. Butyrate transport via sodium symport (periplasm)
   Butyrate (n-C4:0) [periplasm] + Sodium [periplasm] → Butyrate (n-C4:0) [cytosol] + Sodium [cytosol]
   Genes: WP_051261300.1

13. Benzoate transport in via proton symport (periplasm)
   H+ [periplasm] + Benzoate [periplasm] → H+ [cytosol] + Benzoate [cytosol]
   Genes: WP_027183721.1

14. Calcium transport via ABC system (periplasm), EC 3.6.3.8
   ATP [cytosol] + H2O [cytosol] + Calcium [periplasm] → ADP [cytosol] + Calcium [cytosol] + H+ [cytosol] + Phosphate [cytosol]
   Genes: WP_027183097.1 or WP_084448635.1

15. CO2 transporter via diffusion (periplasm)
   CO2 [periplasm] ⇌ CO2 [cytosol]
   Genes: none (spontaneous)

16. D-alanine transport in via proton symport (periplasm)
   D-Alanine [periplasm] + H+ [periplasm] → D-Alanine [cytosol] + H+ [cytosol]

17. Ethanol reversible transport via diffusion (periplasm)
   Ethanol [periplasm] ⇌ Ethanol [cytosol]
   Genes: none (spontaneous)

18. Enterochelin transport2 via ABC system periplasm
   ATP [cytosol] + Enterochelin [cytosol] + H2O [cytosol] → ADP [cytosol] + H+ [cytosol] + Phosphate [cytosol] + Enterochelin [periplasm]
   Genes: WP_027185963.1

19. Formamide transport
   Formamide [cytosol] ⇌ Formamide [periplasm]

20. D-fructose transport via PEP:Pyr PTS (periplasm)
   Phosphoenolpyruvate [cytosol] + D-Fructose [periplasm] → D-Fructose 1-phosphate [cytosol] + Pyruvate [cytosol]
   Genes: WP_027182680.1 and WP_027185886.1 and WP_084448711.1

21. Pyruvate reversible transport via proton symport (periplasm)
   H+ [periplasm] + Pyruvate [periplasm] ⇌ H+ [cytosol] + Pyruvate [cytosol]
   Genes: WP_051261300.1

22. Sn-glycerol-3-phosphoethanolamine transport via ABC system (periplasm)
   ATP [cytosol] + H2O [cytosol] + Sn-Glycero-3-phosphoethanolamine [periplasm] → ADP [cytosol] + Sn-Glycero-3-phosphoethanolamine [cytosol] + H+ [cytosol] + Phosphate [cytosol]

23. Sn-glycerol-3-phosphoglycerol transport via ABC system (periplasm)
   ATP [cytosol] + H2O [cytosol] + Glycerophosphoglycerol [periplasm] → ADP [cytosol] + Glycerophosphoglycerol [cytosol] + H+ [cytosol] + Phosphate [cytosol]

24. D-galactose transport in via proton symport (periplasm)
   D-Galactose [periplasm] + H+ [periplasm] → D-Galactose [cytosol] + H+ [cytosol]
   Genes: WP_034640102.1

25. D-glucose transport in via proton symport (periplasm)
   D-Glucose [periplasm] + H+ [periplasm] → D-Glucose [cytosol] + H+ [cytosol]
   Genes: WP_034640102.1

26. L-glutamine transport via ABC system (periplasm), EC 3.6.3.21
   ATP [cytosol] + H2O [cytosol] + L-Glutamine [periplasm] → ADP [cytosol] + L-Glutamine [cytosol] + H+ [cytosol] + Phosphate [cytosol]
   Genes: (WP_027186496.1 and WP_034642138.1) or (WP_027184555.1 and WP_027184556.1 and WP_034642138.1)

27. L-glutamate transport via proton symport, reversible (periplasm)
   L-Glutamate [periplasm] + H+ [periplasm] ⇌ L-Glutamate [cytosol] + H+ [cytosol]
   Genes: WP_084448310.1

28. Na+/glutamate symport (periplasm)
   L-Glutamate [periplasm] + Sodium [periplasm] → L-Glutamate [cytosol] + Sodium [cytosol]
   Genes: WP_084448726.1

29. Sn-Glycerol 3-phosphate transport via ABC system (periplasm), EC 3.6.3.20
   ATP [cytosol] + H2O [cytosol] + Glycerol 3-phosphate [periplasm] → ADP [cytosol] + Glycerol 3-phosphate [cytosol] + H+ [cytosol] + Phosphate [cytosol]

30. Glycerol transport via channel (periplasm)
   Glycerol [cytosol] ⇌ Glycerol [periplasm]
   Genes: none (spontaneous)

31. Bicarbonate transport (Na/HCO3 cotransport periplasme)
   Sodium [periplasm] + Bicarbonate [periplasm] → Bicarbonate [cytosol] + Sodium [cytosol]
   Genes: WP_034643999.1

32. H2O transport via diffusion (periplasm)
   H2O [periplasm] ⇌ H2O [cytosol]
   Genes: none (spontaneous)

33. H2s transport (periplasm)
   Hydrogen sulfide [cytosol] → Hydrogen sulfide [periplasm]
   Genes: none (spontaneous)

34. Hydrogen transport diffusion (periplasm)
   H2 [periplasm] ⇌ H2 [cytosol]
   Genes: none (spontaneous)

35. L-histidine transport via ABC system (periplasm), EC 3.6.3.21
   ATP [cytosol] + H2O [cytosol] + L-Histidine [periplasm] → ADP [cytosol] + H+ [cytosol] + L-Histidine [cytosol] + Phosphate [cytosol]
   Genes: WP_027186496.1 and WP_034642138.1

36. 3-(3-hydroxyphenyl)propionate transport via proton symport, reversible (periplasm)
   3-(3-hydroxy-phenyl)propionate [periplasm] + H+ [periplasm] ⇌ 3-(3-hydroxy-phenyl)propionate [cytosol] + H+ [cytosol]
   Genes: WP_027185089.1

37. L-isoleucine transport via ABC system (periplasm)
   ATP [cytosol] + H2O [cytosol] + L-Isoleucine [periplasm] → ADP [cytosol] + H+ [cytosol] + L-Isoleucine [cytosol] + Phosphate [cytosol]
   Genes: (WP_027183733.1 and WP_027183902.1 and WP_027183903.1 and WP_027184859.1 and WP_027184862.1) or (WP_027183901.1 and WP_027183902.1 and WP_027183903.1 and WP_027184347.1 and WP_027184859.1) or (WP_027183902.1 and WP_027183903.1 and WP_027183904.1 and WP_027184859.1 and WP_027184862.1) or (WP_027184140.1 and WP_027184141.1 and WP_027184690.1 and WP_051261377.1 and WP_084448486.1)

38. KDO(2)-lipid IV A transport via ABC system (periplasm)
   ATP [cytosol] + H2O [cytosol] + KDO(2)-lipid IV(A) [cytosol] → ADP [cytosol] + H+ [cytosol] + Phosphate [cytosol] + KDO(2)-lipid IV(A) [periplasm]
   Genes: WP_051261824.1

39. L-leucine transport via ABC system (periplasm)
   ATP [cytosol] + H2O [cytosol] + L-Leucine [periplasm] → ADP [cytosol] + H+ [cytosol] + L-Leucine [cytosol] + Phosphate [cytosol]
   Genes: (WP_027183733.1 and WP_027183902.1 and WP_027183903.1 and WP_027184859.1) or (WP_027183733.1 and WP_027183902.1 and WP_027183903.1 and WP_027184859.1 and WP_027184862.1) or (WP_027183900.1 and WP_027183902.1 and WP_027183903.1 and WP_027183904.1 and WP_027184862.1) or (WP_027183901.1 and WP_027183902.1 and WP_027183903.1 and WP_027184347.1 and WP_027184859.1) or (WP_027183902.1 and WP_027183903.1 and WP_027183904.1 and WP_027184859.1 and WP_027184862.1) or (WP_027184140.1 and WP_027184141.1 and WP_027184690.1 and WP_051261377.1 and WP_084448486.1)

40. Maltose transport via ABC system (periplasm), EC 3.6.3.19
   ATP [cytosol] + H2O [cytosol] + Maltose [periplasm] → ADP [cytosol] + H+ [cytosol] + Maltose [cytosol] + Phosphate [cytosol]

41. Maltohexaose transport via ABC system (periplasm)
   ATP [cytosol] + H2O [cytosol] + Maltohexaose [periplasm] → ADP [cytosol] + H+ [cytosol] + Maltohexaose [cytosol] + Phosphate [cytosol]

42. Methanol reversible transport via diffusion (periplasm)
   Methanol [periplasm] ⇌ Methanol [cytosol]
   Genes: none (spontaneous)

43. Methanesulfonate transport via ABC system (periplasm)
   ATP [cytosol] + H2O [cytosol] + Methanesulfonate [periplasm] → ADP [cytosol] + H+ [cytosol] + Methanesulfonate [cytosol] + Phosphate [cytosol]
   Genes: WP_027184668.1 and WP_027186106.1 and WP_084448811.1

44. Ammonium transport out via K+ antiport (periplasm)
   Potassium [cytosol] + Ammonium [periplasm] → Ammonium [cytosol] + Potassium [periplasm]
   Genes: WP_027186503.1

45. Nitrate transport in via proton symport (periplasm)
   H+ [periplasm] + Nitrate [periplasm] → H+ [cytosol] + Nitrate [cytosol]

46. Phosphatidate transport via ABC system (n-C12:0, periplasm)
   ATP [cytosol] + H2O [cytosol] + 1,2-didodecanoyl-sn-glycerol 3-phosphate [cytosol] → ADP [cytosol] + H+ [cytosol] + Phosphate [cytosol] + 1,2-didodecanoyl-sn-glycerol 3-phosphate [periplasm]
   Genes: WP_051261824.1

47. Phosphatidate transport via ABC system (n-C14:0, periplasm)
   ATP [cytosol] + H2O [cytosol] + 1,2-ditetradecanoyl-sn-glycerol 3-phosphate [cytosol] → ADP [cytosol] + H+ [cytosol] + Phosphate [cytosol] + 1,2-ditetradecanoyl-sn-glycerol 3-phosphate [periplasm]
   Genes: WP_051261824.1

48. Phosphatidate transport via ABC system (n-C14:1, periplasm)
   ATP [cytosol] + H2O [cytosol] + 1,2-ditetradec-7-enoyl-sn-glycerol 3-phosphate [cytosol] → ADP [cytosol] + H+ [cytosol] + Phosphate [cytosol] + 1,2-ditetradec-7-enoyl-sn-glycerol 3-phosphate [periplasm]
   Genes: WP_051261824.1

49. Phosphatidate transport via ABC system (n-C16:0, periplasm)
   ATP [cytosol] + H2O [cytosol] + 1,2-dihexadecanoyl-sn-glycerol 3-phosphate [cytosol] → ADP [cytosol] + H+ [cytosol] + Phosphate [cytosol] + 1,2-dihexadecanoyl-sn-glycerol 3-phosphate [periplasm]
   Genes: WP_051261824.1

50. Phosphatidate transport via ABC system (n-C16:1, periplasm)
   ATP [cytosol] + H2O [cytosol] + 1,2-dihexadec-9-enoyl-sn-glycerol 3-phosphate [cytosol] → ADP [cytosol] + H+ [cytosol] + Phosphate [cytosol] + 1,2-dihexadec-9-enoyl-sn-glycerol 3-phosphate [periplasm]
   Genes: WP_051261824.1

51. Phosphatidate transport via ABC system (n-C18:0, periplasm)
   ATP [cytosol] + H2O [cytosol] + 1,2-dioctadecanoyl-sn-glycerol 3-phosphate [cytosol] → ADP [cytosol] + H+ [cytosol] + Phosphate [cytosol] + 1,2-dioctadecanoyl-sn-glycerol 3-phosphate [periplasm]
   Genes: WP_051261824.1

52. Phosphatidate transport via ABC system (n-C18:1, periplasm)
   ATP [cytosol] + H2O [cytosol] + 1,2-dioctadec-11-enoyl-sn-glycerol 3-phosphate [cytosol] → ADP [cytosol] + H+ [cytosol] + Phosphate [cytosol] + 1,2-dioctadec-11-enoyl-sn-glycerol 3-phosphate [periplasm]
   Genes: WP_051261824.1

53. Phosphatidylethanolamine transport via ABC system (n-C12:0, periplasm)
   ATP [cytosol] + H2O [cytosol] + Phosphatidylethanolamine (didodecanoyl, n-C12:0) [cytosol] → ADP [cytosol] + H+ [cytosol] + Phosphate [cytosol] + Phosphatidylethanolamine (didodecanoyl, n-C12:0) [periplasm]
   Genes: WP_051261824.1

54. Phosphatidylethanolamine transport via ABC system (n-C14:0, periplasm)
   ATP [cytosol] + H2O [cytosol] + Phosphatidylethanolamine (ditetradecanoyl, n-C14:0) [cytosol] → ADP [cytosol] + H+ [cytosol] + Phosphate [cytosol] + Phosphatidylethanolamine (ditetradecanoyl, n-C14:0) [periplasm]
   Genes: WP_051261824.1

55. Phosphatidylethanolamine transport via ABC system (n-C14:1, periplasm)
   ATP [cytosol] + H2O [cytosol] + Phosphatidylethanolamine (ditetradec-7-enoyl, n-C14:1) [cytosol] → ADP [cytosol] + H+ [cytosol] + Phosphate [cytosol] + Phosphatidylethanolamine (ditetradec-7-enoyl, n-C14:1) [periplasm]
   Genes: WP_051261824.1

56. Phosphatidylethanolamine transport via ABC system (n-C16:0, periplasm)
   ATP [cytosol] + H2O [cytosol] + Phosphatidylethanolamine (dihexadecanoyl, n-C16:0) [cytosol] → ADP [cytosol] + H+ [cytosol] + Phosphate [cytosol] + Phosphatidylethanolamine (dihexadecanoyl, n-C16:0) [periplasm]
   Genes: WP_051261824.1

57. Phosphatidylethanolamine transport via ABC system (n-C16:1, periplasm)
   ATP [cytosol] + H2O [cytosol] + Phosphatidylethanolamine (dihexadec-9enoyl, n-C16:1) [cytosol] → ADP [cytosol] + H+ [cytosol] + Phosphate [cytosol] + Phosphatidylethanolamine (dihexadec-9enoyl, n-C16:1) [periplasm]
   Genes: WP_051261824.1

58. Phosphatidylethanolamine transport via ABC system (n-C18:0, periplasm)
   ATP [cytosol] + H2O [cytosol] + Phosphatidylethanolamine (dioctadecanoyl, n-C18:0) [cytosol] → ADP [cytosol] + H+ [cytosol] + Phosphate [cytosol] + Phosphatidylethanolamine (dioctadecanoyl, n-C18:0) [periplasm]
   Genes: WP_051261824.1

59. Phosphatidylethanolamine transport via ABC system (n-C18:1, periplasm)
   ATP [cytosol] + H2O [cytosol] + Phosphatidylethanolamine (dioctadec-11-enoyl, n-C18:1) [cytosol] → ADP [cytosol] + H+ [cytosol] + Phosphate [cytosol] + Phosphatidylethanolamine (dioctadec-11-enoyl, n-C18:1) [periplasm]
   Genes: WP_051261824.1

60. Phosphatidylglycerol transport via ABC system (n-C12:0, periplasm)
   ATP [cytosol] + H2O [cytosol] + Phosphatidylglycerol (didodecanoyl, n-C12:0) [cytosol] → ADP [cytosol] + H+ [cytosol] + Phosphate [cytosol] + Phosphatidylglycerol (didodecanoyl, n-C12:0) [periplasm]
   Genes: WP_051261824.1

61. Phosphatidylglycerol transport via ABC system (n-C14:0, periplasm)
   ATP [cytosol] + H2O [cytosol] + Phosphatidylglycerol (ditetradecanoyl, n-C14:0) [cytosol] → ADP [cytosol] + H+ [cytosol] + Phosphate [cytosol] + Phosphatidylglycerol (ditetradecanoyl, n-C14:0) [periplasm]
   Genes: WP_051261824.1

62. Phosphatidylglycerol transport via ABC system (n-C14:1, periplasm)
   ATP [cytosol] + H2O [cytosol] + Phosphatidylglycerol (ditetradec-7-enoyl, n-C14:1) [cytosol] → ADP [cytosol] + H+ [cytosol] + Phosphate [cytosol] + Phosphatidylglycerol (ditetradec-7-enoyl, n-C14:1) [periplasm]
   Genes: WP_051261824.1

63. Phosphatidylglycerol transport via ABC system (n-C16:0, periplasm)
   ATP [cytosol] + H2O [cytosol] + Phosphatidylglycerol (dihexadecanoyl, n-C16:0) [cytosol] → ADP [cytosol] + H+ [cytosol] + Phosphate [cytosol] + Phosphatidylglycerol (dihexadecanoyl, n-C16:0) [periplasm]
   Genes: WP_051261824.1

64. Phosphatidylglycerol transport via ABC system (n-C16:1, periplasm)
   ATP [cytosol] + H2O [cytosol] + Phosphatidylglycerol (dihexadec-9-enoyl, n-C16:1) [cytosol] → ADP [cytosol] + H+ [cytosol] + Phosphate [cytosol] + Phosphatidylglycerol (dihexadec-9-enoyl, n-C16:1) [periplasm]
   Genes: WP_051261824.1

65. Phosphatidylglycerol transport via ABC system (n-C18:0, periplasm)
   ATP [cytosol] + H2O [cytosol] + Phosphatidylglycerol (dioctadecanoyl, n-C18:0) [cytosol] → ADP [cytosol] + H+ [cytosol] + Phosphate [cytosol] + Phosphatidylglycerol (dioctadecanoyl, n-C18:0) [periplasm]
   Genes: WP_051261824.1

66. Phosphatidylglycerol transport via ABC system (n-C18:1, periplasm)
   ATP [cytosol] + H2O [cytosol] + Phosphatidylglycerol (dioctadec-11-enoyl, n-C18:1) [cytosol] → ADP [cytosol] + H+ [cytosol] + Phosphate [cytosol] + Phosphatidylglycerol (dioctadec-11-enoyl, n-C18:1) [periplasm]
   Genes: WP_051261824.1

67. Phosphatidylglycerophosphate transport via ABC system (n-C12:0, periplasm)
   ATP [cytosol] + H2O [cytosol] + Phosphatidylglycerophosphate (didodecanoyl, n-C12:0) [cytosol] → ADP [cytosol] + H+ [cytosol] + Phosphate [cytosol] + Phosphatidylglycerophosphate (didodecanoyl, n-C12:0) [periplasm]
   Genes: WP_051261824.1

68. Phosphatidylglycerophosphate transport via ABC system (n-C14:0, periplasm)
   ATP [cytosol] + H2O [cytosol] + Phosphatidylglycerophosphate (ditetradecanoyl, n-C14:0) [cytosol] → ADP [cytosol] + H+ [cytosol] + Phosphate [cytosol] + Phosphatidylglycerophosphate (ditetradecanoyl, n-C14:0) [periplasm]
   Genes: WP_051261824.1

69. Phosphatidylglycerophosphate transport via ABC system (n-C14:1, periplasm)
   ATP [cytosol] + H2O [cytosol] + Phosphatidylglycerophosphate (ditetradec-7-enoyl, n-C14:1) [cytosol] → ADP [cytosol] + H+ [cytosol] + Phosphate [cytosol] + Phosphatidylglycerophosphate (ditetradec-7-enoyl, n-C14:1) [periplasm]
   Genes: WP_051261824.1

70. Phosphatidylglycerophosphate transport via ABC system (n-C16:0, periplasm)
   ATP [cytosol] + H2O [cytosol] + Phosphatidylglycerophosphate (dihexadecanoyl, n-C16:0) [cytosol] → ADP [cytosol] + H+ [cytosol] + Phosphate [cytosol] + Phosphatidylglycerophosphate (dihexadecanoyl, n-C16:0) [periplasm]
   Genes: WP_051261824.1

71. Phosphatidylglycerophosphate transport via ABC system (n-C16:1, periplasm)
   ATP [cytosol] + H2O [cytosol] + Phosphatidylglycerophosphate (dihexadec-9-enoyl, n-C16:1) [cytosol] → ADP [cytosol] + H+ [cytosol] + Phosphate [cytosol] + Phosphatidylglycerophosphate (dihexadec-9-enoyl, n-C16:1) [periplasm]
   Genes: WP_051261824.1

72. Phosphatidylglycerophosphate transport via ABC system (n-C18:0, periplasm)
   ATP [cytosol] + H2O [cytosol] + Phosphatidylglycerophosphate (dioctadecanoyl, n-C18:0) [cytosol] → ADP [cytosol] + H+ [cytosol] + Phosphate [cytosol] + Phosphatidylglycerophosphate (dioctadecanoyl, n-C18:0) [periplasm]
   Genes: WP_051261824.1

73. Phosphatidylglycerophosphate transport via ABC system (n-C18:1, periplasm)
   ATP [cytosol] + H2O [cytosol] + Phosphatidylglycerophosphate (dioctadec-11-enoyl, n-C18:1) [cytosol] → ADP [cytosol] + H+ [cytosol] + Phosphate [cytosol] + Phosphatidylglycerophosphate (dioctadec-11-enoyl, n-C18:1) [periplasm]
   Genes: WP_051261824.1

74. Protoheme transport via ABC system (periplasm), EC 3.6.3.41
   ATP [cytosol] + H2O [cytosol] + Protoheme [cytosol] → ADP [cytosol] + H+ [cytosol] + Phosphate [cytosol] + Protoheme [periplasm]
   Genes: WP_027183375.1 and WP_027186122.1 and WP_051261159.1

75. L-phenylalanine reversible transport via proton symport (periplasm)
   H+ [periplasm] + L-Phenylalanine [periplasm] ⇌ H+ [cytosol] + L-Phenylalanine [cytosol]
   Genes: WP_027183163.1

76. Phosphate transport in via three Na+ symporter (periplasm)
   3 Sodium [periplasm] + Phosphate [periplasm] → 3 Sodium [cytosol] + Phosphate [cytosol]
   Genes: WP_051261478.1

77. H+/Propionate symporter (periplasm)
   H+ [periplasm] + Propionate (n-C3:0) [periplasm] → H+ [cytosol] + Propionate (n-C3:0) [cytosol]
   Genes: WP_051261300.1

78. Na+/Propionate symporter (periplasm)
   Sodium [periplasm] + Propionate (n-C3:0) [periplasm] → Sodium [cytosol] + Propionate (n-C3:0) [cytosol]
   Genes: WP_051261300.1

79. Putrescine transport via ABC system (periplasm), EC 3.6.3.31
   ATP [cytosol] + H2O [cytosol] + Putrescine [periplasm] → ADP [cytosol] + H+ [cytosol] + Phosphate [cytosol] + Putrescine [cytosol]
   Genes: WP_051261787.1 or (WP_027184989.1 and WP_027184990.1 and WP_027184991.1 and WP_051261559.1) or (WP_027186163.1 and WP_027186164.1 and WP_027186166.1 and WP_051261022.1) or (WP_051261021.1 and WP_051261022.1 and WP_051261023.1 and WP_084448311.1)

80. Putrescine transport in via proton symport
   H+ [periplasm] + Putrescine [periplasm] → H+ [cytosol] + Putrescine [cytosol]
   Genes: WP_034640543.1

81. Pyruvate transport via sodium symport
   Sodium [periplasm] + Pyruvate [periplasm] → Sodium [cytosol] + Pyruvate [cytosol]
   Genes: WP_051261300.1

82. D-ribose transport via ABC system (periplasm), EC 3.6.3.17
   ATP [cytosol] + H2O [cytosol] + D-Ribose [periplasm] → ADP [cytosol] + H+ [cytosol] + Phosphate [cytosol] + D-Ribose [cytosol]
   Genes: WP_051261736.1

83. Salmochelin S4 transport via ABC system periplasm
   ATP [cytosol] + H2O [cytosol] + Salmochelin-S4 [cytosol] → ADP [cytosol] + H+ [cytosol] + Phosphate [cytosol] + Salmochelin-S4 [periplasm]
   Genes: WP_027185963.1

84. L-threonine transport via ABC system (periplasm)
   ATP [cytosol] + H2O [cytosol] + L-Threonine [periplasm] → ADP [cytosol] + H+ [cytosol] + Phosphate [cytosol] + L-Threonine [cytosol]
   Genes: (WP_027183733.1 and WP_027183902.1 and WP_027183903.1 and WP_027184859.1 and WP_027184862.1) or (WP_027183902.1 and WP_027183903.1 and WP_027183904.1 and WP_027184859.1 and WP_027184862.1)

85. L-tyrosine reversible transport via proton symport (periplasm)
   H+ [periplasm] + L-Tyrosine [periplasm] ⇌ H+ [cytosol] + L-Tyrosine [cytosol]
   Genes: WP_027183163.1 or WP_027183547.1 or WP_027186005.1

86. UHBZ1t LPAREN pp RPAREN
   H+ [periplasm] + 4-Hydroxybenzoate [periplasm] ⇌ 4-Hydroxybenzoate [cytosol] + H+ [cytosol]

87. Urea transport via facilitate diffusion (periplasm)
   Urea [periplasm] ⇌ Urea [cytosol]
   Genes: WP_084448714.1

88. L-valine transport via ABC system (periplasm)
   ATP [cytosol] + H2O [cytosol] + L-Valine [periplasm] → ADP [cytosol] + H+ [cytosol] + Phosphate [cytosol] + L-Valine [cytosol]
   Genes: (WP_027183733.1 and WP_027183902.1 and WP_027183903.1 and WP_027184859.1 and WP_027184862.1) or (WP_027183901.1 and WP_027183902.1 and WP_027183903.1 and WP_027184347.1 and WP_027184859.1) or (WP_027183902.1 and WP_027183903.1 and WP_027183904.1 and WP_027184859.1 and WP_027184862.1) or (WP_027184140.1 and WP_027184141.1 and WP_027184690.1 and WP_051261377.1 and WP_084448486.1)

89. D-xylose transport via ABC system (periplasm)
   ATP [cytosol] + H2O [cytosol] + D-Xylose [periplasm] → ADP [cytosol] + H+ [cytosol] + Phosphate [cytosol] + D-Xylose [cytosol]
   Genes: WP_027184997.1 and WP_027185563.1 and WP_084448617.1

90. L-arginine transport via ABC system (periplasm), EC 3.6.3.21
   ATP [cytosol] + H2O [cytosol] + L-Arginine [periplasm] → ADP [cytosol] + L-Arginine [cytosol] + H+ [cytosol] + Phosphate [cytosol]
   Genes: WP_027186496.1 and WP_034642138.1

91. L-arginine transport out via proton antiport (cytoplasm to periplasm)
   L-Arginine [cytosol] + H+ [periplasm] → H+ [cytosol] + L-Arginine [periplasm]
   Genes: WP_027184405.1

92. Arsenate reversible transport via symport (periplasm)
   H+ [periplasm] + Arsenate [periplasm] ⇌ Arsenate [cytosol] + H+ [cytosol]

93. Arsenate transporter via sodium antiport (periplasm)
   Arsenate [cytosol] + Sodium [periplasm] → Sodium [cytosol] + Arsenate [periplasm]
   Genes: WP_027182694.1

94. L-cysteine uptake via ABC system (periplasm), EC 3.6.3.21
   ATP [cytosol] + H2O [cytosol] + L-Cysteine [periplasm] → ADP [cytosol] + L-Cysteine [cytosol] + H+ [cytosol] + Phosphate [cytosol]
   Genes: WP_027185977.1 and WP_027186496.1 and WP_027186497.1

95. L-cysteine export via facilitated transport
   L-Cysteine [cytosol] → L-Cysteine [periplasm]
   Genes: WP_027184934.1 or WP_027186379.1

96. D-arabinose transport via proton symport (periplasm)
   H+ [periplasm] + D Arabinose [periplasm] → H+ [cytosol] + D Arabinose [cytosol]
   Genes: WP_034640102.1

97. D-arabinose transport via proton antiport (periplasm)
   H+ [periplasm] + D Arabinose [cytosol] → H+ [cytosol] + D Arabinose [periplasm]
   Genes: WP_027184946.1

98. Glutathione export via ABC system (cytoplasm to periplasm)
   ATP [cytosol] + Reduced glutathione [cytosol] + H2O [cytosol] → ADP [cytosol] + H+ [cytosol] + Phosphate [cytosol] + Reduced glutathione [periplasm]
   Genes: WP_027183409.1

99. Reduced glutathione via ABC system (periplasm)
   ATP [cytosol] + H2O [cytosol] + Reduced glutathione [periplasm] → ADP [cytosol] + Reduced glutathione [cytosol] + H+ [cytosol] + Phosphate [cytosol]
   Genes: WP_027184581.1 and WP_027186454.1 and WP_051261922.1 and WP_084448421.1

100. Indole transport via proton symport, irreversible (periplasm)
   H+ [cytosol] + Indole [cytosol] → H+ [periplasm] + Indole [periplasm]
   Genes: WP_051261101.1 or (WP_027183221.1 and WP_051261101.1) or (WP_027183221.1 and WP_027184091.1 and WP_051261101.1)

101. Indole transport via proton symport, reversible (periplasm)
   H+ [periplasm] + Indole [periplasm] ⇌ H+ [cytosol] + Indole [cytosol]

102. L-lysine transport via ABC system (periplasm), EC 3.6.3.21
   ATP [cytosol] + H2O [cytosol] + L-Lysine [periplasm] → ADP [cytosol] + H+ [cytosol] + L-Lysine [cytosol] + Phosphate [cytosol]
   Genes: WP_027186496.1 and WP_034642138.1

103. L-lysine transport out via proton antiport (cytoplasm to periplasm)
   L-Lysine [cytosol] + H+ [periplasm] → H+ [cytosol] + L-Lysine [periplasm]
   Genes: WP_027184405.1 or WP_027186328.1

104. Spermidine transport via ABC system (periplasm), EC 3.6.3.31
   ATP [cytosol] + H2O [cytosol] + Spermidine [periplasm] → ADP [cytosol] + H+ [cytosol] + Phosphate [cytosol] + Spermidine [cytosol]
   Genes: (WP_027184989.1 and WP_027184990.1 and WP_027184991.1 and WP_051261559.1) or (WP_051261021.1 and WP_051261022.1 and WP_051261023.1 and WP_084448311.1)

105. Spermidine transport out via proton antiport (periplasm)
   Spermidine [cytosol] + H+ [periplasm] → H+ [cytosol] + Spermidine [periplasm]

Genes: WP_051261300.1, WP_034640102.1, WP_027186496.1, WP_034642138.1, WP_027184405.1, WP_027182694.1, WP_084448310.1, WP_027184668.1, WP_027186106.1, WP_084448811.1, WP_027185073.1, WP_027185074.1, WP_084448800.1, WP_027185075.1, WP_027183721.1, WP_027183097.1, WP_084448635.1, WP_027185977.1, WP_027186497.1, WP_027184934.1, WP_027186379.1, WP_027184946.1, WP_027185963.1, WP_027182680.1, WP_027185886.1, WP_084448711.1, WP_027184555.1, WP_027184556.1, WP_084448726.1, WP_027183409.1, WP_027184581.1, WP_027186454.1, WP_051261922.1, WP_084448421.1, WP_034643999.1, WP_027185089.1, WP_027183733.1, WP_027183902.1, WP_027183903.1, WP_027184859.1, WP_027184862.1, WP_027183901.1, WP_027184347.1, WP_027183904.1, WP_027184140.1, WP_027184141.1, WP_027184690.1, WP_051261377.1, WP_084448486.1, WP_051261101.1, WP_027183221.1, WP_027184091.1, WP_051261824.1, WP_027183900.1, WP_027186328.1, WP_027186503.1, WP_027183375.1, WP_027186122.1, WP_051261159.1, WP_027183163.1, WP_051261478.1, WP_051261787.1, WP_027184989.1, WP_027184990.1, WP_027184991.1, WP_051261559.1, WP_027186163.1, WP_027186164.1, WP_027186166.1, WP_051261022.1, WP_051261021.1, WP_051261023.1, WP_084448311.1, WP_034640543.1, WP_051261736.1, WP_027183547.1, WP_027186005.1, WP_084448714.1, WP_027184997.1, WP_027185563.1, WP_084448617.1